Chromatin organisation > DNA methylation > ROS1-mediated DNA demethylation > ROS1-recruitment complex > methylation reader component MBD7
Beta vulgaris, MapMan bin assignment (PLAZA 5.0)

Identifier: 12.5.3.2.1
Parent bin: Chromatin organisation > DNA methylation > ROS1-mediated DNA demethylation > ROS1-recruitment complex

Genes assigned to this bin (1):
- EL10Ac7g15965
